L-alanine degradation via dehydrogenase pathway in Rhodonellum psychrophilum GCM71 = DSM 17998

Class: Amino-acid degradation. Proteins placed by automatic annotation (unreviewed entries).

Sub-pathway: NH(3) and pyruvate from L-alanine
Step 1 of 1: alanine dehydrogenase (EC 1.4.1.1). Genes: P872_18210 (U5C2P9)
  L-alanine + NAD(+) + H2O = pyruvate + NH4(+) + NADH + H(+) [RHEA:18405]
